EMBL GEMs Parasaccharibacter apium G7 7 3c: genome-scale metabolic model of Parasaccharibacter apium G7 7 3c
Built automatically with CarveMe from the RefSeq genome (Machado et al. 2018, PMID 30192979).

The model has 1242 reactions, 995 metabolites and 468 genes. Metabolites by compartment: cytosol 701, periplasm 178, extracellular space 116.
The model file names no subsystems; reactions are grouped by the subsystem or pathway that their identifiers have in BiGG, VMH, KEGG or MetaCyc, so a group may be only a fragment of its pathway.

Subsystems (reactions, genes):
- Exchange and demand reactions: 116, 0
- Glycerophospholipid metabolism: 110, 13
- Cofactor and Prosthetic Group Biosynthesis: 107, 79
- Cell Envelope Biosynthesis: 98, 34
- Transport, Inner Membrane: 97, 19
- Transport, Outer Membrane Porin: 60, 5
- Nucleotide Salvage Pathway: 48, 30
- Lipopolysaccharide Biosynthesis / Recycling: 46, 17
- Transport: 38, 22
- Membrane Lipid Metabolism: 36, 15
- Transport, extracellular: 31, 9
- Alternate Carbon Metabolism: 29, 23
- Inorganic Ion Transport and Metabolism: 28, 19
- Arginine and proline metabolism: 27, 18
- Purine and Pyrimidine Biosynthesis: 20, 19
- Tyrosine, Tryptophan, and Phenylalanine Metabolism: 20, 20
- Valine, leucine, and isoleucine metabolism: 16, 13
- Methionine Metabolism: 16, 13
- Glycolysis / Gluconeogenesis: 14, 15
- Threonine and Lysine Metabolism: 13, 14
- Oxidative Phosphorylation: 13, 17
- Pentose phosphate pathway: 13, 11
- Murein Biosynthesis: 12, 5
- Cysteine Metabolism: 11, 18
- Membrane Metabolism: 11, 2
- Histidine metabolism: 11, 13
- Transport, Outer Membrane: 11, 6
- PHAs Metabolism: 10, 1
- Murein Recycling: 10, 7
- Folate Metabolism: 10, 6
- Glycine and Serine Metabolism: 9, 9
- Citric Acid Cycle: 8, 6
- Pyruvate metabolism: 8, 5
- 4 hydroxyphenylacetate catabolism: 7, 1
- Alanine and Aspartate Metabolism: 7, 5
- Methylglyoxal Metabolism: 7, 7
- Reactions with no subsystem: 7, 4
- Nitrogen metabolism: 6, 4
- Fatty Acid Metabolism: 5, 0
- Amino acids and related molecules: 4, 3
- Aromatic Compound degradation: 4, 0
- Fatty acid activation: 4, 2
- Glutamate metabolism: 4, 5
- Anaplerotic Reactions: 4, 4
- Butanoate metabolism: 3, 2
- Lysine biosynthesis: 3, 1
- Carbohydrates and related molecules: 3, 1
- Folate biosynthesis: 3, 3
- Glycine, serine, alanine, and threonine metabolism: 3, 3
- Sulfur metabolism: 3, 0
- Nucleotide Metabolism: 2, 2
- Nucleotides: 2, 3
- TCA cycle: 2, 1
- Vitamins and Cofactor Biosynthesis: 2, 2
- Purine metabolism: 2, 0
- Pyrimidine metabolism: 2, 2
- Riboflavin metabolism: 2, 2
- Lysine metabolism: 2, 1
- Central Metabolism: 2, 2
- Galactose metabolism: 2, 0
- Glyoxylate Metabolism: 2, 2
- Glutathione metabolism: 2, 1
- Biomass and maintenance functions: 2, 2
- Nucleotides and nucleic acids: 2, 4
- Pentose and glucuronate interconversions: 2, 1
- Carbohydrate Metabolism: 1, 1
- Purine metabolism (De novo): 1, 2
- Glycerolipid metabolism: 1, 2
- Redox Metabolism: 1, 1
- Cellulose Metabolism: 1, 0
- Secondary transporters: 1, 0
- Photosynthesis: 1, 0
- Glycolysis: 1, 2
- Calvin cycle/Pentose phosphate pathway: 1, 1
- Other Amino Acid Metabolism: 1, 1
- Tyrosine metabolism: 1, 1
- Citrate cycle (TCA cycle): 1, 1
- Polyprenyl Metabolism: 1, 1
- NAD Metabolism: 1, 1
- Nitrite metabolism: 1, 1
- Arabinogalactan biosynthesis: 1, 0
- Amino Acid Metabolism: 1, 1
- Aromatic Acid Breakdown: 1, 1
- Propanoate metabolism: 1, 0
- Respiration: 1, 1
- Vitamin B6 metabolism: 1, 1
- Pyridoxine Metabolism: 1, 1
- Alternate Carbon source: 1, 0
- Glyoxylate and dicarboxylate metabolism: 1, 0
- Oxidoreduction of electron transfer metabolites: 1, 0
- Cofactor and Prosthetic Group Metabolism: 1, 3
- Tryptophan metabolism: 1, 1
- Aromatic Compounds Degradation, Toluene Pathway: 1, 0

Biomass reaction Biomass reaction: 0.000215957 10-Formyltetrahydrofolate + 0.497466 L-Alanine + 0.000215957 S-Adenosyl-L-methionine + 0.286451 L-Arginine + 0.233442 L-Asparagine + 0.233442 L-Aspartate + 52.4155 ATP + 0.00504062 Calcium + 0.00504062 Chloride + 0.000557809 Coenzyme A + 9.68419e-05 Co2+ + 0.129292 CTP + 0.000686609 Cu2+ + 0.0886878 L-Cysteine + 0.0253397 DATP + 0.0261638 DCTP + 0.0261638 DGTP + 0.0253397 DTTP + 0.000215957 Flavin adenine dinucleotide oxidized + 0.00650293 Fe2+ + 0.00756142 Fe3+ + 0.254849 L-Glutamine + 0.254849 L-Glutamate + 0.59329 Glycine + 0.208303 GTP + 47.0666 H2O + 0.0917461 L-Histidine + 0.281354 L-Isoleucine + 0.189029 Potassium + 0.436303 L-Leucine + 0.332324 L-Lysine + 0.148832 L-Methionine + 0.00840103 Magnesium + 0.000215957 5,10-Methylenetetrahydrofolate + 0.000669178 Mn2+ + 9.68419e-05 Menaquinol 8 + 0.00177318 Nicotinamide adenine dinucleotide + 0.000432883 Nicotinamide adenine dinucleotide phosphate + 0.179414 L-Phenylalanine + 0.214074 L-Proline + 0.000215957 Pyridoxal 5'-phosphate + 0.000215957 Riboflavin + 0.208977 L-Serine + 0.004201 Sulfate + 0.000215957 5,6,7,8-Tetrahydrofolate + 0.000215957 Thiamine diphosphate + 0.245675 L-Threonine + 0.0550478 L-Tryptophan + 0.133541 L-Tyrosine + 0.0968419 Undecaprenyl-diphospho-N-acetylmuramoyl-(N-acetylglucosamine)-L-ala-D-glu-meso-2,6-diaminopimeloyl-D-ala-D-ala + 0.139553 UTP + 0.409798 L-Valine + 0.000330231 Zinc => 52.2462 ADP + 52.2462 H+ + 52.242 Phosphate + 0.749462 Diphosphate